A KEGG organism pathway
Organism: Blastococcus brunescens (Prokaryotes > Bacteria > Actinomycetota > Blastococcus)
The steps and any description are KEGG's general ones. This genome's genes are matched to them by orthology.

## Reactions
  Glycerone phosphate => D-Glyceraldehyde 3-phosphate. D-Glyceraldehyde 3-phosphate <=> Glycerone phosphate (R01015, EC 5.3.1.1). Catalysed by triosephosphate isomerase (TIM): U6N30_17570, U6N30_17575.
  1D-myo-Inositol 3-phosphate => 1-Phosphatidyl-1D-myo-inositol 3-phosphate. 1D-myo-Inositol 3-phosphate + CDP-diacylglycerol <=> 1-Phosphatidyl-1D-myo-inositol 3-phosphate + CMP (R13328, EC 2.7.8.-). Catalysed by phosphatidylinositol phosphate synthase: U6N30_12170.
  D-Glucose 6-phosphate <=> 1D-myo-Inositol 3-phosphate (R07324, EC 5.5.1.4). Catalysed by myo-inositol-1-phosphate synthase: U6N30_29770.

This pathway is Inositol phosphate metabolism - Blastococcus brunescens.
KEGG pathway bbrg00562
Class: Metabolism > Carbohydrate metabolism
